Amino Acid Metabolism in Solimonas soli DSM 21787
Subsystem of EMBL GEMs Solimonas soli DSM 21787, a genome-scale metabolic model of Solimonas soli DSM 21787. It holds 3 reactions and 4 genes.
The model file names no subsystems; reactions are grouped by the subsystem or pathway that their identifiers have in BiGG, VMH, KEGG or MetaCyc, so a group may be only a fragment of its pathway.

1. L-alanine dehydrogenase, EC 1.4.1.1
   L-Alanine + H2O + NAD+ -> H+ + NADH + Ammonium + Pyruvate  (cytosol)
   Genes: WP_028079663.1

2. Ornithine transacetylase, EC 2.3.1.35
   N2-Acetyl-L-ornithine + L-Glutamate <-> N-Acetyl-L-glutamate + Ornithine  (cytosol)
   Genes: WP_028080056.1 or WP_043113442.1

3. Phosphoserine:homoserine phosphotransferase
   L-Homoserine + O-Phospho-L-serine -> O-Phospho-L-homoserine + L-Serine  (cytosol)
   Genes: WP_028080065.1